L-isoleucine biosynthesis in Legionella nautarum

Class: Amino-acid biosynthesis. Proteins placed by automatic annotation (unreviewed entries).

Sub-pathway: L-isoleucine from 2-oxobutanoate
Step 4 of 4: branched-chain-amino-acid transaminase (EC 2.6.1.42). Genes: ilvE (Lnau_1972, A0A0W0WRY2)
  L-leucine + 2-oxoglutarate = 4-methyl-2-oxopentanoate + L-glutamate [RHEA:18321]
  L-isoleucine + 2-oxoglutarate = (S)-3-methyl-2-oxopentanoate + L-glutamate [RHEA:24801]
  L-valine + 2-oxoglutarate = 3-methyl-2-oxobutanoate + L-glutamate [RHEA:24813]
